NAD(+) biosynthesis in Hirsutella minnesotensis 3608

Class: Cofactor biosynthesis. Proteins placed by automatic annotation (unreviewed entries).

Sub-pathway: nicotinate D-ribonucleotide from nicotinate
Step 1 of 1: nicotinate phosphoribosyltransferase (EC 6.3.4.21). Genes: HIM_04629 (A0A0F7ZV85)
  5-phospho-alpha-D-ribose 1-diphosphate + nicotinate + ATP + H2O = nicotinate beta-D-ribonucleotide + ADP + phosphate + diphosphate [RHEA:36163]

Sub-pathway: quinolinate from L-kynurenine
Step 2 of 3: kynureninase (EC 3.7.1.3). Genes: BNA5 (HIM_05176, A0A0F7ZPG9)
  L-kynurenine + H2O = anthranilate + L-alanine + H(+) [RHEA:16813]
  3-hydroxy-L-kynurenine + H2O = 3-hydroxyanthranilate + L-alanine + H(+) [RHEA:25143]
Step 3 of 3: 3-hydroxyanthranilate 3,4-dioxygenase (EC 1.13.11.6). Genes: BNA1 (HIM_06987, A0A0F8A4I8)
  3-hydroxyanthranilate + O2 = (2Z,4Z)-2-amino-3-carboxymuconate 6-semialdehyde [RHEA:17953]

Sub-pathway: nicotinate D-ribonucleotide from quinolinate
Step 1 of 1: nicotinate-nucleotide diphosphorylase (carboxylating) (EC 2.4.2.19). Genes: HIM_05415 (A0A0F7ZKG5)
  nicotinate beta-D-ribonucleotide + CO2 + diphosphate = quinolinate + 5-phospho-alpha-D-ribose 1-diphosphate + 2 H(+) [RHEA:12733]

Sub-pathway: deamido-NAD(+) from nicotinate D-ribonucleotide
Step 1 of 1: nicotinate-nucleotide adenylyltransferase (EC 2.7.7.18); nicotinamide-nucleotide adenylyltransferase (EC 2.7.7.1). Genes: HIM_11266 (A0A0F8A1E4)
  nicotinate beta-D-ribonucleotide + ATP + H(+) = deamido-NAD(+) + diphosphate [RHEA:22860]
  beta-nicotinamide D-ribonucleotide + ATP + H(+) = diphosphate + NAD(+) [RHEA:21360]

Sub-pathway: NAD(+) from deamido-NAD(+) (L-Gln route)
Step 1 of 1: NAD(+) synthase (glutamine-hydrolyzing) (EC 6.3.5.1). Genes: HIM_03784 (A0A0F8A2B1)
  deamido-NAD(+) + L-glutamine + ATP + H2O = L-glutamate + AMP + diphosphate + NAD(+) + H(+) [RHEA:24384]
